Trehalose biosynthesis in Acinetobacter pseudolwoffii

Class: Glycan biosynthesis. Proteins placed by automatic annotation (unreviewed entries).

Member: trehalose-phosphatase (EC 3.1.3.12). Genes: F906_01938 (N9M1C1)
  alpha,alpha-trehalose 6-phosphate + H2O = alpha,alpha-trehalose + phosphate [RHEA:23420]
